Organism: Mycobacterium shimoidei. Proteins placed by automatic annotation (unreviewed entries).

Other members. Genes: MSP7336_04053 (A0A1E3T2P2), MSP7336_03482 (A0A1E3T8Q1)

Pathway: phospholipid metabolism (lipid metabolism) in Mycobacterium shimoidei.
